Organism: Flavobacterium branchiophilum FL-15. Proteins placed by automatic annotation (unreviewed entries).

Sub-pathway: CMP-3-deoxy-D-manno-octulosonate from 3-deoxy-D-manno-octulosonate and CTP
Step 1 of 1: 3-deoxy-manno-octulosonate cytidylyltransferase (EC 2.7.7.38). Genes: kdsB (FBFL15_1358, G2Z0M9)
  3-deoxy-alpha-D-manno-oct-2-ulosonate + CTP = CMP-3-deoxy-beta-D-manno-octulosonate + diphosphate [RHEA:23448]

Pathway: CMP-3-deoxy-D-manno-octulosonate biosynthesis (nucleotide-sugar biosynthesis) in Flavobacterium branchiophilum FL-15.
